# Terpenoid backbone biosynthesis - Kushneria konosiri
KEGG pathway kus00900
Organism: Kushneria konosiri (Prokaryotes > Bacteria > other Gammaproteobacteria > Kushneria)
The steps and any description are KEGG's general ones. This genome's genes are matched to them by orthology.
Class: Metabolism > Metabolism of terpenoids and polyketides

[C5 isoprenoid biosynthesis, non-mevalonate pathway (module M00096, partly present)]
Step 1: D-Glyceraldehyde 3-phosphate + Pyruvate <=> 1-Deoxy-D-xylulose 5-phosphate. Pyruvate + D-Glyceraldehyde 3-phosphate <=> 1-Deoxy-D-xylulose 5-phosphate + CO2 (R05636, EC 2.2.1.7). Catalysed by 1-deoxy-D-xylulose-5-phosphate synthase: B9G99_07155.
Step 2: 1-Deoxy-D-xylulose 5-phosphate => 2-C-Methyl-D-erythritol 4-phosphate. 2-C-Methyl-D-erythritol 4-phosphate + NADP+ <=> 1-Deoxy-D-xylulose 5-phosphate + NADPH + H+ (R05688, EC 1.1.1.267). Catalysed by 1-deoxy-D-xylulose-5-phosphate reductoisomerase: B9G99_02695.
Step 3: 2-C-Methyl-D-erythritol 4-phosphate => 4-(Cytidine 5'-diphospho)-2-C-methyl-D-erythritol. 2-C-Methyl-D-erythritol 4-phosphate + CTP <=> 4-(Cytidine 5'-diphospho)-2-C-methyl-D-erythritol + Diphosphate (R05633, EC 2.7.7.60). Catalysed by 2-C-methyl-D-erythritol 4-phosphate cytidylyltransferase: B9G99_01805.
Step 4: 4-(Cytidine 5'-diphospho)-2-C-methyl-D-erythritol => 2-Phospho-4-(cytidine 5'-diphospho)-2-C-methyl-D-erythritol. 4-(Cytidine 5'-diphospho)-2-C-methyl-D-erythritol + ATP <=> 2-Phospho-4-(cytidine 5'-diphospho)-2-C-methyl-D-erythritol + ADP (R05634, EC 2.7.1.148). Catalysed by 4-diphosphocytidyl-2-C-methyl-D-erythritol kinase: B9G99_16550.
Step 5: 2-Phospho-4-(cytidine 5'-diphospho)-2-C-methyl-D-erythritol => 2-C-Methyl-D-erythritol 2,4-cyclodiphosphate. 2-Phospho-4-(cytidine 5'-diphospho)-2-C-methyl-D-erythritol <=> 2-C-Methyl-D-erythritol 2,4-cyclodiphosphate + CMP (R05637, EC 4.6.1.12). Catalysed by 2-C-methyl-D-erythritol 2,4-cyclodiphosphate synthase: B9G99_01800.
Step 6: 2-C-Methyl-D-erythritol 2,4-cyclodiphosphate => 1-Hydroxy-2-methyl-2-butenyl 4-diphosphate. 2-C-Methyl-D-erythritol 2,4-cyclodiphosphate + 2 Reduced ferredoxin <=> 1-Hydroxy-2-methyl-2-butenyl 4-diphosphate + H2O + 2 Oxidized ferredoxin (R08689, EC 1.17.7.1). Catalysed by (E)-4-hydroxy-3-methylbut-2-enyl-diphosphate synthase: B9G99_09970. Alternatively: 1-Hydroxy-2-methyl-2-butenyl 4-diphosphate + H2O + Oxidized flavodoxin <=> 2-C-Methyl-D-erythritol 2,4-cyclodiphosphate + Reduced flavodoxin (R10859, EC 1.17.7.3). Catalysed by (E)-4-hydroxy-3-methylbut-2-enyl-diphosphate synthase: B9G99_09970.
Step 7: 1-Hydroxy-2-methyl-2-butenyl 4-diphosphate => Isopentenyl diphosphate. 1-Hydroxy-2-methyl-2-butenyl 4-diphosphate + 2 Reduced ferredoxin + 2 H+ <=> Isopentenyl diphosphate + 2 Oxidized ferredoxin + H2O (R05884, EC 1.17.7.4). Catalysed by 4-hydroxy-3-methylbut-2-en-1-yl diphosphate reductase: B9G99_09585.
Step 8: Isopentenyl diphosphate <=> Dimethylallyl diphosphate. Reaction R01123. No gene is listed for this step.

[C10-C20 isoprenoid biosynthesis, bacteria (module M00364, partly present)]
Step 1: Dimethylallyl diphosphate + Isopentenyl diphosphate => Geranyl diphosphate. Dimethylallyl diphosphate + Isopentenyl diphosphate <=> Diphosphate + Geranyl diphosphate (R01658, EC 2.5.1.1). Catalysed by geranylgeranyl diphosphate synthase, type II: B9G99_07150.
Step 2: Geranyl diphosphate + Isopentenyl diphosphate => trans,trans-Farnesyl diphosphate. Geranyl diphosphate + Isopentenyl diphosphate <=> Diphosphate + trans,trans-Farnesyl diphosphate (R02003, EC 2.5.1.10). Catalysed by geranylgeranyl diphosphate synthase, type II: B9G99_07150.
Step 3: trans,trans-Farnesyl diphosphate + Isopentenyl diphosphate => Geranylgeranyl diphosphate. trans,trans-Farnesyl diphosphate + Isopentenyl diphosphate <=> Diphosphate + Geranylgeranyl diphosphate (R02061, EC 2.5.1.29). Catalysed by geranylgeranyl diphosphate synthase, type II: B9G99_07150.

[Further reactions]
Acetyl-CoA <=> Acetoacetyl-CoA. 2 Acetyl-CoA <=> CoA + Acetoacetyl-CoA (R00238, EC 2.3.1.9). Catalysed by acetyl-CoA C-acetyltransferase: B9G99_04485.
trans-Anhydromevalonate 5-phosphate => Isopentenyl phosphate. trans-Anhydromevalonate 5-phosphate <=> Isopentenyl phosphate + CO2 (R12895, EC 4.1.1.126). Catalysed by flavin prenyltransferase: B9G99_05295.
1-Hydroxy-2-methyl-2-butenyl 4-diphosphate => Dimethylallyl diphosphate. Dimethylallyl diphosphate + 2 Oxidized ferredoxin + H2O <=> 1-Hydroxy-2-methyl-2-butenyl 4-diphosphate + 2 Reduced ferredoxin + 2 H+ (R08210, EC 1.17.7.4). Catalysed by 4-hydroxy-3-methylbut-2-en-1-yl diphosphate reductase: B9G99_09585.
trans,trans-Farnesyl diphosphate => di-trans,poly-cis-Undecaprenyl diphosphate. trans,trans-Farnesyl diphosphate + 8 Isopentenyl diphosphate <=> di-trans,poly-cis-Undecaprenyl diphosphate + 8 Diphosphate (R06447, EC 2.5.1.31). Catalysed by undecaprenyl diphosphate synthase: B9G99_02705.
trans,trans-Farnesyl diphosphate => all-trans-Octaprenyl diphosphate. trans,trans-Farnesyl diphosphate + 5 Isopentenyl diphosphate <=> all-trans-Octaprenyl diphosphate + 5 Diphosphate (R09248, EC 2.5.1.90). Catalysed by octaprenyl-diphosphate synthase: B9G99_09530.
